A KEGG organism pathway
Organism: Tunicatimonas pelagia (Prokaryotes > Bacteria > Bacteroidota > Tunicatimonas)
Derived from the reference map by orthology, which does not show that the pathway is active here.

Reactions
- 3-Oxo-OPC8-CoA => OPC6-CoA. OPC6-CoA + Acetyl-CoA <=> CoA + 3-Oxo-OPC8-CoA (R07891, EC 2.3.1.16). Catalysed by acetyl-CoA acyltransferase: P0M28_13750.
- 3-Oxo-OPC6-CoA => OPC4-CoA. OPC4-CoA + Acetyl-CoA <=> CoA + 3-Oxo-OPC6-CoA (R07895, EC 2.3.1.16). Catalysed by acetyl-CoA acyltransferase: P0M28_13750.
- 3-Oxo-OPC4-CoA => (+)-7-Isojasmonic acid CoA. (+)-7-Isojasmonic acid CoA + Acetyl-CoA <=> CoA + 3-Oxo-OPC4-CoA (R07899, EC 2.3.1.16). Catalysed by acetyl-CoA acyltransferase: P0M28_13750.
- Phosphatidylcholine => (9Z,12Z,15Z)-Octadecatrienoic acid. Phosphatidylcholine + H2O <=> 1-Acyl-sn-glycero-3-phosphocholine + (9Z,12Z,15Z)-Octadecatrienoic acid (R07859, EC 3.1.1.4). Catalysed by phospholipase A1/A2: P0M28_26540.
- Phosphatidylcholine => (9Z,12Z,15Z)-Octadecatrienoic acid. Phosphatidylcholine + H2O <=> 2-Acyl-sn-glycero-3-phosphocholine + (9Z,12Z,15Z)-Octadecatrienoic acid (R07860, EC 3.1.1.32). Catalysed by phospholipase A1/A2: P0M28_26540.

The pathway described above: alpha-Linolenic acid metabolism - Tunicatimonas pelagia
KEGG pathway tpel00592
Class: Metabolism > Lipid metabolism
